One subsystem of AGORA2 Bacteroides stercoris ERR2230103, a genome-scale metabolic model of Bacteroides stercoris ERR2230103, version 2.01: 16 reactions and 23 genes.

1. N-Acetylglucosamine-6-Phosphate Deacetylase, EC 3.5.1.25
   N-acetyl-D-glucosamine 6-phosphate(2-) + H2O -> Acetate + D-Glucosamine 6-phosphate  (cytosol)
   Genes: ERR2230103.contigs.RAST.CDS.2196 or ERR2230103.contigs.RAST.CDS.1524

2. Glucosamine-6-Phosphate Deaminase, EC 3.5.99.6
   D-Glucosamine 6-phosphate + H2O -> D-Fructose 6-phosphate + Ammonium  (cytosol)
   Genes: ERR2230103.contigs.RAST.CDS.2928 or ERR2230103.contigs.RAST.CDS.2195

3. Glutamine-Fructose-6-Phosphate Transaminase, EC 2.6.1.16
   D-Fructose 6-phosphate + L-glutamine -> D-Glucosamine 6-phosphate + L-glutamate  (cytosol)

4. Hexosaminidase, EC 3.2.1.52
   N,N-diacetylchitobiose + H2O <-> 2 N-acetyl-D-glucosamine  (cytosol)
   Genes: ERR2230103.contigs.RAST.CDS.2864 or ERR2230103.contigs.RAST.CDS.3289 or ERR2230103.contigs.RAST.CDS.687 or ERR2230103.contigs.RAST.CDS.2310 or ERR2230103.contigs.RAST.CDS.2669 or ERR2230103.contigs.RAST.CDS.2311 or ERR2230103.contigs.RAST.CDS.2741 or ERR2230103.contigs.RAST.CDS.3093

5. N-Acetylglucosamine 2-Epimerase, EC 5.1.3.8
   N-acetyl-D-glucosamine <-> N-acetyl-D-mannosamine  (cytosol)
   Genes: ERR2230103.contigs.RAST.CDS.2309

6. N-acetylneuraminate synthase, EC 2.5.1.56, 4.1.3.19
   N-acetyl-D-mannosamine + H2O + Phosphoenolpyruvate -> N-acetylneuraminate + phosphate  (cytosol)
   Genes: ERR2230103.contigs.RAST.CDS.2090

7. UDP-N-acetyl-D-glucosamine 2-epimerase (Hydrolysis), EC 3.2.1.183, 5.1.3.14, 5.1.3.7
   H2O + UDP-N-acetyl-alpha-D-glucosamine(2-) <-> N-acetyl-D-mannosamine + H+ + UDP  (cytosol)
   Genes: ERR2230103.contigs.RAST.CDS.971 or ERR2230103.contigs.RAST.CDS.3409

8. Hexokinase (D-Glucosamine:ATP), EC 2.7.1.1, 2.7.1.8
   ATP + D-Glucosamine -> ADP + D-Glucosamine 6-phosphate + H+  (cytosol)

9. UDP-N-Acetylglucosamine Diphosphorylase, EC 2.7.7.23
   N-Acetyl-D-glucosamine 1-phosphate + H+ + UTP -> Diphosphate + UDP-N-acetyl-alpha-D-glucosamine(2-)  (cytosol)

10. UDP-N-acetylglucosamine 2-epimerase, EC 5.1.3.14
   UDP-N-acetyl-alpha-D-glucosamine(2-) <-> UDP-N-acetyl-D-mannosamine  (cytosol)
   Genes: ERR2230103.contigs.RAST.CDS.971 or ERR2230103.contigs.RAST.CDS.3409

11. beta-1,4-N-acetylmannosaminyltransferase, EC 2.4.1.187
   UDP-N-acetyl-D-mannosamine + Undecaprenyl diphospho N-acetyl-glucosamine <-> N-Acetyl-beta-D-mannosaminyl-1,4-N-acetyl-D- glucosaminyldiphosphoundecaprenol + H+ + UDP  (cytosol)
   Genes: ERR2230103.contigs.RAST.CDS.203

12. UDP-N-acetyl-D-mannosamine oxidoreductase, EC 1.1.1.336
   H2O + 2 NAD+ + UDP-N-acetyl-D-mannosamine -> 3 H+ + 2 NADH + UDP-N-acetyl-D-mannosaminouronate  (cytosol)
   Genes: ERR2230103.contigs.RAST.CDS.3417

13. UDP-N-Acetylglucosamine 4-Epimerase, EC 5.1.3.7
   UDP-N-acetyl-alpha-D-glucosamine(2-) <-> UDP-N-acetyl-D-galactosamine(2-)  (cytosol)
   Genes: ERR2230103.contigs.RAST.CDS.627

14. UDP-N-acetylglucosamine acyltransferase, EC 2.3.1.129
   (R)-3-Hydroxytetradecanoyl-[acyl-carrier protein] + UDP-N-acetyl-alpha-D-glucosamine(2-) <-> acyl carrier protein + UDP-3-O-(3-hydroxytetradecanoyl)-N-acetylglucosamine  (cytosol)
   Genes: ERR2230103.contigs.RAST.CDS.3321 or ERR2230103.contigs.RAST.CDS.392

15. UDP-N-acetylglucosamine 1-carboxyvinyltransferase (EC 2.5.1.7)
   Phosphoenolpyruvate + UDP-N-acetyl-alpha-D-glucosamine(2-) <-> phosphate + UDP-N-acetyl-3-O-(1-carboxyvinyl)-D-glucosamine  (cytosol)
   Genes: ERR2230103.contigs.RAST.CDS.3079

16. UDPgalactopyranose mutase, EC 5.4.99.9
   UDP-D-galactose(2-) -> UDP-D-galacto-1,4-furanose  (cytosol)
   Genes: ERR2230103.contigs.RAST.CDS.2674

Subsystem: Aminosugar metabolism